Cell cycle organisation > cytokinesis > phragmoplast microtubule organization > microtubule-associated protein (MAP65-3)
Lactuca sativa, MapMan bin assignment (PLAZA 5.0)

Identifier: 13.4.3.5
Parent bin: Cell cycle organisation > cytokinesis > phragmoplast microtubule organization

Genes assigned to this bin (2):
- Lsat_1_v5_gn_8_8160
- Lsat_1_v5_gn_9_52661
